Protein translocation > peroxisome > importomer translocation system > receptor monoubiquitination system
Sequoiadendron giganteum, MapMan bin assignment (PLAZA 5.0)

Identifier: 23.4.1.3
Parent bin: Protein translocation > peroxisome > importomer translocation system
Child terms with annotated genes: Protein translocation > peroxisome > importomer translocation system > receptor monoubiquitination system > ubiquitin ligase component Pex12 (3); Protein translocation > peroxisome > importomer translocation system > receptor monoubiquitination system > membrane anchor component Pex22 (4)

Protein translocation > peroxisome > importomer translocation system > receptor monoubiquitination system > ubiquitin ligase component Pex12 (3):
SEGI_05516, SEGI_06182, SEGI_08581

Protein translocation > peroxisome > importomer translocation system > receptor monoubiquitination system > membrane anchor component Pex22 (4):
SEGI_35415, SEGI_18604, SEGI_18250, SEGI_12996
